# Fluorobenzoate degradation - Streptomyces clavuligerus
KEGG pathway sclf00364
Organism: Streptomyces clavuligerus (Prokaryotes > Bacteria > Actinomycetota > Streptomyces)
Derived from the reference map by orthology, which does not show that the pathway is active here.
Class: Metabolism > Xenobiotics biodegradation and metabolism

Reactions
  5-Fluoromuconolactone => 2-Maleylacetate. 5-Fluoromuconolactone + H2O <=> 2-Maleylacetate + Hydrofluoric acid (R08120, EC 3.1.1.45). Catalysed by carboxymethylenebutenolidase: BB341_28325.
  3-Fluoro-cis,cis-muconate <=> 4-Fluoromuconolactone (R08116, EC 5.5.1.1). Catalysed by muconate cycloisomerase: BB341_02710.
  4-Fluoromuconolactone => 2-Maleylacetate. 4-Fluoromuconolactone + H2O <=> 2-Maleylacetate + Hydrofluoric acid (R08121, EC 3.1.1.45). Catalysed by carboxymethylenebutenolidase: BB341_28325.
